Urate degradation in Pseudomonas tructae

Class: Purine metabolism. Proteins placed by automatic annotation (unreviewed entries).

Sub-pathway: (S)-allantoin from urate
Step 3 of 3: 2-oxo-4-hydroxy-4-carboxy-5-ureidoimidazoline decarboxylase (EC 4.1.1.97). Genes: uraD (EXN22_09585, A0A411MGH6)
  5-hydroxy-2-oxo-4-ureido-2,5-dihydro-1H-imidazole-5-carboxylate + H(+) = (S)-allantoin + CO2 [RHEA:26301]
